Valine, leucine and isoleucine degradation - Sporomusa aerivorans
KEGG pathway saei00280
Organism: Sporomusa aerivorans (Prokaryotes > Bacteria > other Bacillota > Sporomusa)
Genes are placed on KEGG's reference pathway by orthology. The organism may not use every step.
Only part of this genome's gene assignments is listed here.
Class: Metabolism > Amino acid metabolism

[Reactions]
- (R)-Methylmalonyl-CoA <=> Succinyl-CoA (R00833, EC 5.4.99.2). Catalysed by methylmalonyl-CoA mutase: mutB (SATMO3_11060).
